Purine biosynthesis in Schaalia meyeri W712

Genome GCF_001262055.1 (Actinomycetota); 7 of 20 orthologous groups present.

- PurT, Formate-dependent phosphoribosylglycinamide formyltransferase (COG0027; EC 2.1.2.-): ADJ76_RS02975 (WP_050694720.1, 110 aa)
- PurU, Formyltetrahydrofolate hydrolase (COG0788; EC 3.5.1.10): ADJ76_RS00945 (WP_050695715.1, 284 aa)
  (6R)-10-formyltetrahydrofolate + H2O = (6S)-5,6,7,8-tetrahydrofolate + formate + H(+)
- PurB, Adenylosuccinate lyase (COG0015; EC 4.3.2.2): ADJ76_RS08225 (WP_050695593.1, 485 aa)
  (1) N(6)-(1,2-dicarboxyethyl)-AMP = fumarate + AMP. (2) (2S)-2-[5-amino-1-(5-phospho-beta-D-ribosyl)imidazole-4-carboxamido]succinate = 5-amino-1-(5-phospho-beta-D-ribosyl)imidazole-4-carboxamide + fumarate
- PurA, Adenylosuccinate synthase (COG0104; EC 6.3.4.4): ADJ76_RS06640 (WP_050695324.1, 433 aa)
  IMP + L-aspartate + GTP = N(6)-(1,2-dicarboxyethyl)-AMP + GDP + phosphate + 2 H(+)
- GuaB, IMP dehydrogenase/GMP reductase (COG0516; EC 1.1.1.205): ADJ76_RS00650 (WP_050694334.1, 507 aa), ADJ76_RS00670 (WP_050694338.1, 374 aa)
  IMP + NAD(+) + H2O = XMP + NADH + H(+)
- GuaA1, GMP synthase, glutamine amidotransferase domain (COG0518; EC 6.3.5.2): ADJ76_RS04645 (WP_050694994.1, 230 aa), ADJ76_RS05125 (WP_050695072.1, 242 aa), ADJ76_RS05745 (WP_050695174.1, 518 aa)
  XMP + L-glutamine + ATP + H2O = GMP + L-glutamate + AMP + diphosphate + 2 H(+)
- GuaA2, GMP synthase, PP-ATPase domain/subunit (COG0519; EC 6.3.5.2): ADJ76_RS05745 (WP_050695174.1, 518 aa)
  XMP + L-glutamine + ATP + H2O = GMP + L-glutamate + AMP + diphosphate + 2 H(+)
Not found in this genome: PurF (COG0034), PurD (COG0151), PurN (COG0299), PurL1 (COG0046), PurL2 (COG0047), PurS (COG1828), PurM (COG0150), PurK (COG0026), PurE (COG0041), PurC (COG0152), PurH (COG0138), PurP (COG1759), PurO (COG3363)
